AGORA2 Christensenella minuta DSM 22607: Lysine metabolism
Organism: Christensenella minuta DSM 22607
7 reactions and 6 genes.

- H2O + N6-Acetyl-LL-2,6-diaminoheptanedioate ⇌ LL-2,6-Diaminoheptanedioate + Acetate in the cytosol. N-acetyl-L,L-diaminopimelate deacetylase (EC 3.5.1.47), encoded by BBD37_RS01935. MetaNetX MNXR6536.
- LL-2,6-Diaminoheptanedioate + 2-Oxoglutarate ⇌ L-glutamate + H2O + H+ + 2,3,4,5-Tetrahydrodipicolinate in the cytosol. L,L-diaminopimelate aminotransferase (EC 2.6.1.83), encoded by BBD37_RS05980. MetaNetX MNXR33992.
- LL-2,6-Diaminoheptanedioate ⇌ meso-2,6-Diaminoheptanedioate in the cytosol. diaminopimelate epimerase (EC 5.1.1.7), encoded by BBD37_RS04485. MetaNetX MNXR1432.
- meso-2,6-Diaminoheptanedioate + H+ → CO2 + L-lysine in the cytosol. diaminopimelate decarboxylase (EC 4.1.1.20), encoded by BBD37_RS06760. MetaNetX MNXR1430.
- H+ + L-lysine → 1,5-Diaminopentane + CO2 in the cytosol. lysine decarboxylase (EC 4.1.1.18), encoded by BBD37_RS00865. MetaNetX MNXR3346.
- L-2-Amino-6-oxopimelate → H2O + H+ + 2,3,4,5-Tetrahydrodipicolinate in the cytosol. L-2-Amino-6-oxopimelate conversion to 2,3,4,5-Tetrahydrodipicolinate (spontaneous), no gene assigned. MetaNetX MNXR15641.
- H2O + N-Succinyl-LL-2,6-diaminoheptanedioate → LL-2,6-Diaminoheptanedioate + Succinate in the cytosol. succinyl-diaminopimelate desuccinylase (EC 3.5.1.18), encoded by BBD37_RS07995. MetaNetX MNXR4792.

Genes: BBD37_RS05980, BBD37_RS01935, BBD37_RS06760, BBD37_RS04485, BBD37_RS00865, BBD37_RS07995